Valine, leucine and isoleucine biosynthesis - Anaerolinea thermophila
KEGG pathway atm00290
Organism: Anaerolinea thermophila (Prokaryotes > Bacteria > Chloroflexota > Anaerolinea)
Projected from a reference pathway through KEGG orthologs, so not all of it need apply to this organism.
Class: Metabolism > Amino acid metabolism

Valine/isoleucine biosynthesis, pyruvate => valine / 2-oxobutanoate => isoleucine (module M00019, complete in this genome):
(1) Pyruvate => (S)-2-Acetolactate. (S)-2-Acetolactate + CO2 <=> 2 Pyruvate (R00226, EC 2.2.1.6). Catalysed by acetolactate synthase I/II/III large subunit: ilvB (ANT_03260); acetolactate synthase I/III small subunit: ilvN (ANT_03270).
(2) (S)-2-Acetolactate <=> 3-Hydroxy-3-methyl-2-oxobutanoic acid (R05071, EC 1.1.1.86). Catalysed by ketol-acid reductoisomerase: ilvC (ANT_03280).
(3) 3-Hydroxy-3-methyl-2-oxobutanoic acid <=> (R)-2,3-Dihydroxy-3-methylbutanoate. (R)-2,3-Dihydroxy-3-methylbutanoate + NADP+ <=> 3-Hydroxy-3-methyl-2-oxobutanoic acid + NADPH + H+ (R04440, EC 1.1.1.86). Catalysed by ketol-acid reductoisomerase: ilvC.
- Alternative to steps 2-3: (S)-2-Acetolactate => (R)-2,3-Dihydroxy-3-methylbutanoate. (R)-2,3-Dihydroxy-3-methylbutanoate + NADP+ <=> (S)-2-Acetolactate + NADPH + H+ (R04439, EC 1.1.1.86). Catalysed by ketol-acid reductoisomerase: ilvC.
(4) (R)-2,3-Dihydroxy-3-methylbutanoate => 3-Methyl-2-oxobutanoic acid. (R)-2,3-Dihydroxy-3-methylbutanoate <=> 3-Methyl-2-oxobutanoic acid + H2O (R04441, EC 4.2.1.9). Catalysed by dihydroxy-acid dehydratase: ilvD (ANT_03250).
(5) 3-Methyl-2-oxobutanoic acid => L-Valine. L-Valine + 2-Oxoglutarate <=> 3-Methyl-2-oxobutanoic acid + L-Glutamate (R01214, EC 2.6.1.42). Catalysed by branched-chain amino acid aminotransferase: ANT_14540, ilvE (ANT_03350).
(6) New starting compound: 2-Oxobutanoate => (S)-2-Aceto-2-hydroxybutanoate. Pyruvate + 2-Oxobutanoate <=> (S)-2-Aceto-2-hydroxybutanoate + CO2 (R08648, EC 2.2.1.6). Catalysed by acetolactate synthase I/II/III large subunit: ilvB; acetolactate synthase I/III small subunit: ilvN.
(7) (S)-2-Aceto-2-hydroxybutanoate <=> (R)-3-Hydroxy-3-methyl-2-oxopentanoate (R05069, EC 1.1.1.86). Catalysed by ketol-acid reductoisomerase: ilvC.
(8) (R)-3-Hydroxy-3-methyl-2-oxopentanoate <=> (R)-2,3-Dihydroxy-3-methylpentanoate. (R)-2,3-Dihydroxy-3-methylpentanoate + NADP+ <=> (R)-3-Hydroxy-3-methyl-2-oxopentanoate + NADPH + H+ (R05068, EC 1.1.1.86). Catalysed by ketol-acid reductoisomerase: ilvC.
(9) (R)-2,3-Dihydroxy-3-methylpentanoate => (S)-3-Methyl-2-oxopentanoic acid. (R)-2,3-Dihydroxy-3-methylpentanoate <=> (S)-3-Methyl-2-oxopentanoic acid + H2O (R05070, EC 4.2.1.9). Catalysed by dihydroxy-acid dehydratase: ilvD.
(10) (S)-3-Methyl-2-oxopentanoic acid => L-Isoleucine. L-Isoleucine + 2-Oxoglutarate <=> (S)-3-Methyl-2-oxopentanoic acid + L-Glutamate (R02199, EC 2.6.1.42). Catalysed by branched-chain amino acid aminotransferase: ANT_14540, ilvE.

Leucine biosynthesis, 2-oxoisovalerate => 2-oxoisocaproate (module M00432, complete in this genome):
(1) 3-Methyl-2-oxobutanoic acid + Acetyl-CoA => alpha-Isopropylmalate. alpha-Isopropylmalate + CoA <=> Acetyl-CoA + 3-Methyl-2-oxobutanoic acid + H2O (R01213, EC 2.3.3.13). Catalysed by 2-isopropylmalate synthase: ANT_08210, leuA (ANT_03290), ANT_03330.
(2) alpha-Isopropylmalate <=> (2R,3S)-3-Isopropylmalate. alpha-Isopropylmalate <=> 2-Isopropylmaleate + H2O (R03968, EC 4.2.1.33). Catalysed by 3-isopropylmalate/(R)-2-methylmalate dehydratase large subunit: leuC (ANT_08220), leuC (ANT_03310); 3-isopropylmalate/(R)-2-methylmalate dehydratase small subunit: leuD (ANT_03320), leuD (ANT_08230). Then: (2R,3S)-3-Isopropylmalate <=> 2-Isopropylmaleate + H2O (R04001, EC 4.2.1.33). Catalysed by 3-isopropylmalate/(R)-2-methylmalate dehydratase large subunit: leuC; 3-isopropylmalate/(R)-2-methylmalate dehydratase small subunit: leuD.
(3) (2R,3S)-3-Isopropylmalate => 4-Methyl-2-oxopentanoate. (2R,3S)-3-Isopropylmalate + NAD+ <=> (2S)-2-Isopropyl-3-oxosuccinate + NADH + H+ (R04426, EC 1.1.1.85). Catalysed by 3-isopropylmalate dehydrogenase: leuB (ANT_03340). Then: 4-Methyl-2-oxopentanoate + CO2 <=> (2S)-2-Isopropyl-3-oxosuccinate (R01652). Non-enzymatic.

Isoleucine biosynthesis, pyruvate => 2-oxobutanoate (module M00535, partly present):
(1) Pyruvate => (R)-2-Methylmalate. Reaction R07399. No gene is listed for this step.
(2) (R)-2-Methylmalate => 2-Methylmaleate. (R)-2-Methylmalate <=> 2-Methylmaleate + H2O (R03896, EC 4.2.1.35). Catalysed by 3-isopropylmalate/(R)-2-methylmalate dehydratase large subunit: leuC; 3-isopropylmalate/(R)-2-methylmalate dehydratase small subunit: leuD.
(3) 2-Methylmaleate => D-erythro-3-Methylmalate. 2-Methylmaleate + H2O <=> D-erythro-3-Methylmalate (R03898, EC 4.2.1.35). Catalysed by 3-isopropylmalate/(R)-2-methylmalate dehydratase large subunit: leuC; 3-isopropylmalate/(R)-2-methylmalate dehydratase small subunit: leuD.
(4) D-erythro-3-Methylmalate => 2-Oxobutanoate. 2-Oxobutanoate + CO2 + NADH + H+ <=> D-erythro-3-Methylmalate + NAD+ (R00994, EC 1.1.1.85). Catalysed by 3-isopropylmalate dehydrogenase: leuB.

Further reactions:
- L-Threonine => 2-Oxobutanoate. L-Threonine <=> 2-Oxobutanoate + Ammonia (R00996, EC 4.3.1.19). Catalysed by threonine dehydratase: ANT_13350.
- L-Leucine <=> 4-Methyl-2-oxopentanoate. L-Leucine + 2-Oxoglutarate <=> 4-Methyl-2-oxopentanoate + L-Glutamate (R01090, EC 2.6.1.42). Catalysed by branched-chain amino acid aminotransferase: ANT_14540, ilvE.

Modules complete in this genome:
- Valine/isoleucine biosynthesis, pyruvate => valine / 2-oxobutanoate => isoleucine (M00019)
- Isoleucine biosynthesis, threonine => 2-oxobutanoate => isoleucine (M00570)
- Leucine biosynthesis, 2-oxoisovalerate => 2-oxoisocaproate (M00432)
